Amino acid metabolism > amino acid racemization > PLP-independent amino acid racemase
Sorghum bicolor, MapMan bin assignment (PLAZA 5.0)

Identifier: 4.3.2
Parent bin: Amino acid metabolism > amino acid racemization

Genes assigned to this bin (3):
- LOC8054630 (uncharacterized isomerase BH0283)
- LOC110434028 (uncharacterized isomerase BH0283-like)
- LOC8063209 (uncharacterized isomerase PA2770)
